MapMan bin: External stimuli response > toxic compounds > arsenic > glutathione-mediated detoxification
Species: Beta vulgaris subsp. vulgaris
Database: MapMan bin assignment (MapMan store resource 534)
Identifier: 26.7.2.3
Parent bin: External stimuli response > toxic compounds > arsenic
Child terms with annotated genes: External stimuli response > toxic compounds > arsenic > glutathione-mediated detoxification > phytochelatin synthase (PCS) (3); External stimuli response > toxic compounds > arsenic > glutathione-mediated detoxification > class lambda glutathione S-transferase (4)

External stimuli response > toxic compounds > arsenic > glutathione-mediated detoxification > phytochelatin synthase (PCS) (3):
bv7_165290_fcau, bv7_165320_ohkf, bv7_165310_cxmo

External stimuli response > toxic compounds > arsenic > glutathione-mediated detoxification > class lambda glutathione S-transferase (4):
- bv1_016480_prnw
- bv2_036650_ytuc
- bv2_036670_ixed
- bv7_175450_zrwk
